Glycogen metabolism in Merops nubicus

Class: Glycan biosynthesis. Proteins placed by automatic annotation (unreviewed entries).

Other members. Genes: N331_10664 (A0A091QG87), N331_03754 (A0A091S7G2)
